MapMan bin: DNA damage response > nucleotide excision repair (NER) > multi-functional TFIIh complex > CAK kinase module > cyclin subunit
Species: Punica granatum
Database: MapMan bin assignment (PLAZA 5.0)
Identifier: 14.6.3.1.2
Parent bin: DNA damage response > nucleotide excision repair (NER) > multi-functional TFIIh complex > CAK kinase module

Genes assigned to this bin (1):
- PGR102G1806
